Streptomycin biosynthesis - Pseudoxanthomonas mexicana
KEGG pathway pmex00521
Organism: Pseudoxanthomonas mexicana (Prokaryotes > Bacteria > other Gammaproteobacteria > Pseudoxanthomonas)
Projected from a reference pathway through KEGG orthologs, so not all of it need apply to this organism.
Class: Metabolism > Biosynthesis of other secondary metabolites

Streptomycin is an aminocyclitol-aminoglycoside antibiotic produced by Streptomyces griseus. Streptomycin consists of aminocyclitol (streptidine), 6-deoxyhexose (streptose), and N-methyl-L-glucosamine moieties, which are formed by independent biosynthetic pathways. All of the moieties are derived from D-glucose. The streptidine moiety is synthesized via myo-inositol, which is then oxidized at C-1 and transaminated to give scyllo-inosamine. After phosphorylation, the compound is transamidinated by arginine. The same procedure is repeated at the C-3 position. The streptose moiety is made from D-glucose via a dTDP-glucose pathway. The exact biosynthetic route for the N-methyl-L-glucosamine moiety is unknown, though the biosynthetic gene cluster have been proposed.

## dTDP-L-Rha biosynthesis, Glc-1P => dTDP-L-Rha (module M00793, complete in this genome)
1) D-Glucose 1-phosphate => dTDP-glucose. dTTP + D-Glucose 1-phosphate <=> Diphosphate + dTDP-glucose (R02328, EC 2.7.7.24). Catalysed by glucose-1-phosphate thymidylyltransferase: rfbA (H4W19_08600).
2) dTDP-glucose => dTDP-4-oxo-6-deoxy-D-glucose. dTDP-glucose <=> dTDP-4-oxo-6-deoxy-D-glucose + H2O (R06513, EC 4.2.1.46). Catalysed by dTDP-glucose 4,6-dehydratase: rfbB (H4W19_08605).
3) dTDP-4-oxo-6-deoxy-D-glucose <=> dTDP-4-dehydro-beta-L-rhamnose (R06514, EC 5.1.3.13). Catalysed by dTDP-4-dehydrorhamnose 3,5-epimerase: rfbC (H4W19_08595).
4) dTDP-4-dehydro-beta-L-rhamnose => dTDP-L-rhamnose. dTDP-L-rhamnose + NADP+ <=> dTDP-4-dehydro-beta-L-rhamnose + NADPH + H+ (R02777, EC 1.1.1.133). Catalysed by dTDP-4-dehydrorhamnose reductase: rfbD (H4W19_08590).

## Further reactions
  D-Glucose 1-phosphate <=> D-Glucose 6-phosphate (R08639, EC 5.4.2.2). Catalysed by phosphomannomutase / phosphoglucomutase: H4W19_14965.
  1D-myo-Inositol 3-phosphate => myo-Inositol. 1D-myo-Inositol 3-phosphate + H2O <=> myo-Inositol + Orthophosphate (R01187, EC 3.1.3.25). Catalysed by myo-inositol-1(or 4)-monophosphatase: H4W19_08090.
  D-Glucose => D-Glucose 6-phosphate. ATP + D-Glucose <=> ADP + D-Glucose 6-phosphate (R00299, EC 2.7.1.2). Catalysed by glucokinase: glk (H4W19_05855), H4W19_14190, H4W19_15305, H4W19_04655.

## Compounds on the reference map, across all species
D-Glucose; D-Glucose 6-phosphate; D-Glucose 1-phosphate; myo-Inositol; Streptomycin; dTDP-4-dehydro-beta-L-rhamnose; 2,4,6/3,5-Pentahydroxycyclohexanone; dTDP-glucose; Streptidine 6-phosphate; Streptomycin 6-phosphate; 1-Amino-1-deoxy-scyllo-inositol; Dihydrostreptomycin 6-phosphate; 1-Amino-1-deoxy-scyllo-inositol 4-phosphate; 1-Guanidino-1-deoxy-scyllo-inositol 4-phosphate; 1D-1-Guanidino-3-amino-1,3-dideoxy-scyllo-inositol; dTDP-L-rhamnose; dTDP-L-dihydrostreptose; 1D-myo-Inositol 3-phosphate; 1-Guanidino-1-deoxy-scyllo-inositol; 1D-1-Guanidino-1-deoxy-3-dehydro-scyllo-inositol; O-(1->4)-alpha-L-Dihydrostreptosyl-streptidine 6-phosphate; NDP-N-methyl-L-glucosamine; N1-Amidinostreptamine 6-phosphate; dTDP-4-oxo-6-deoxy-D-glucose

## Modules complete in this genome
  dTDP-L-Rha biosynthesis, Glc-1P => dTDP-L-Rha (M00793)

## Related pathways
  Polyketide sugar unit biosynthesis
